Aliivibrio_sp__A13_bc59__testmultiplegenomes_RAST_fbamodel_SEED_model (TheMEMOLab/SalmonMicrobialGenomeAtlas_SMGA): Transport (part 1 of 2)
Organism: Aliivibrio sp.
145 reactions and 218 genes.
The model file names no subsystems; reactions are grouped by the subsystem or pathway that their identifiers have in BiGG, VMH, KEGG or MetaCyc, so a group may be only a fragment of its pathway.

- H+ [extracellular_0] + Fumarate [extracellular_0] <=> H+ [cytosol_0] + Fumarate [cytosol_0]. Transport of dicarboxylates extracellular (EC 2.A.56.-.-), encoded by (Aliivibrio_sp._A13_bc59__testmultiplegenomes.RAST.CDS.1780 or Aliivibrio_sp._A13_bc59__testmultiplegenomes.RAST.CDS.145) or Aliivibrio_sp._A13_bc59__testmultiplegenomes.RAST.CDS.2100.
- 2 H+ [cytosol_0] + H2 [cytosol_0] + Ubiquinone-8 [cytosol_0] => 2 H+ [extracellular_0] + Ubiquinol-8 [cytosol_0]. hydrogenase (ubiquinone-8: 2 protons) (periplasm) (EC 1.18.99.1), encoded by Aliivibrio_sp._A13_bc59__testmultiplegenomes.RAST.CDS.536.
- NADH [cytosol_0] + NADP [cytosol_0] + 2 H+ [extracellular_0] => NAD [cytosol_0] + NADPH [cytosol_0] + 2 H+ [cytosol_0]. NAD(P) transhydrogenase (periplasm) (EC 1.6.1.1), encoded by Aliivibrio_sp._A13_bc59__testmultiplegenomes.RAST.CDS.4149 or Aliivibrio_sp._A13_bc59__testmultiplegenomes.RAST.CDS.4148 or Aliivibrio_sp._A13_bc59__testmultiplegenomes.RAST.CDS.4149 or Aliivibrio_sp._A13_bc59__testmultiplegenomes.RAST.CDS.2187.
- NH3 [extracellular_0] <=> NH3 [cytosol_0]. Ammonia transport via diffusion, encoded by Aliivibrio_sp._A13_bc59__testmultiplegenomes.RAST.CDS.2748.
- H2O [cytosol_0] + ATP [cytosol_0] + Phosphate [extracellular_0] => ADP [cytosol_0] + 2 Phosphate [cytosol_0] + H+ [cytosol_0]. phosphate transporting ATPase (EC 3.6.3.27, 3.A.1.7.-, 7.3.2.1), encoded by (Aliivibrio_sp._A13_bc59__testmultiplegenomes.RAST.CDS.4138 or Aliivibrio_sp._A13_bc59__testmultiplegenomes.RAST.CDS.1741 or Aliivibrio_sp._A13_bc59__testmultiplegenomes.RAST.CDS.1343) or (Aliivibrio_sp._A13_bc59__testmultiplegenomes.RAST.CDS.1740 or Aliivibrio_sp._A13_bc59__testmultiplegenomes.RAST.CDS.1344) or (Aliivibrio_sp._A13_bc59__testmultiplegenomes.RAST.CDS.1737 or Aliivibrio_sp._A13_bc59__testmultiplegenomes.RAST.CDS.1346) or Aliivibrio_sp._A13_bc59__testmultiplegenomes.RAST.CDS.3744 or (Aliivibrio_sp._A13_bc59__testmultiplegenomes.RAST.CDS.1345 or Aliivibrio_sp._A13_bc59__testmultiplegenomes.RAST.CDS.1739 or Aliivibrio_sp._A13_bc59__testmultiplegenomes.RAST.CDS.1738).
- Acetate [extracellular_0] + H+ [extracellular_0] <=> Acetate [cytosol_0] + H+ [cytosol_0]. acetate reversible transport via proton symport (EC 2.A.1.13.-), encoded by Aliivibrio_sp._A13_bc59__testmultiplegenomes.RAST.CDS.741.
- Phosphate [cytosol_0] + H+ [cytosol_0] => Phosphate [extracellular_0] + H+ [extracellular_0]. Inorganic phosphate transporter (EC 2.A.20.-.-), encoded by Aliivibrio_sp._A13_bc59__testmultiplegenomes.RAST.CDS.1980.
- 2 H+ [cytosol_0] + Nitrate [cytosol_0] + Menaquinol 8 [cytosol_0] => H2O [cytosol_0] + 2 H+ [extracellular_0] + Nitrite [cytosol_0] + Menaquinone 8 [cytosol_0]. Nitrate reductase (Menaquinol-8) (periplasm), encoded by Aliivibrio_sp._A13_bc59__testmultiplegenomes.RAST.CDS.2947 or (Aliivibrio_sp._A13_bc59__testmultiplegenomes.RAST.CDS.351 or Aliivibrio_sp._A13_bc59__testmultiplegenomes.RAST.CDS.2946).
- 2 H+ [cytosol_0] + Nitrate [cytosol_0] + Ubiquinol-8 [cytosol_0] => H2O [cytosol_0] + 2 H+ [extracellular_0] + Nitrite [cytosol_0] + Ubiquinone-8 [cytosol_0]. Nitrate reductase (Ubiquinol-8) (periplasm) (EC 1.7.99.4), encoded by (Aliivibrio_sp._A13_bc59__testmultiplegenomes.RAST.CDS.1657 and Aliivibrio_sp._A13_bc59__testmultiplegenomes.RAST.CDS.1656) or Aliivibrio_sp._A13_bc59__testmultiplegenomes.RAST.CDS.2947.
- D-Glucose [extracellular_0] + Phosphoenolpyruvate [cytosol_0] => Pyruvate [cytosol_0] + D-glucose-6-phosphate [cytosol_0]. D glucose transport via PEP Pyr PTS, encoded by (Aliivibrio_sp._A13_bc59__testmultiplegenomes.RAST.CDS.3270 or Aliivibrio_sp._A13_bc59__testmultiplegenomes.RAST.CDS.1649) or Aliivibrio_sp._A13_bc59__testmultiplegenomes.RAST.CDS.883 or Aliivibrio_sp._A13_bc59__testmultiplegenomes.RAST.CDS.1650 or (Aliivibrio_sp._A13_bc59__testmultiplegenomes.RAST.CDS.1467 or Aliivibrio_sp._A13_bc59__testmultiplegenomes.RAST.CDS.2842) or (Aliivibrio_sp._A13_bc59__testmultiplegenomes.RAST.CDS.2917 or Aliivibrio_sp._A13_bc59__testmultiplegenomes.RAST.CDS.3600) or Aliivibrio_sp._A13_bc59__testmultiplegenomes.RAST.CDS.1648 or (Aliivibrio_sp._A13_bc59__testmultiplegenomes.RAST.CDS.1467 or Aliivibrio_sp._A13_bc59__testmultiplegenomes.RAST.CDS.2842) or Aliivibrio_sp._A13_bc59__testmultiplegenomes.RAST.CDS.883.
- Phosphoenolpyruvate [cytosol_0] + Salicin [extracellular_0] <=> Pyruvate [cytosol_0] + Salicin-6P [cytosol_0]. salicin transport via PEP:Pyr PTS, encoded by Aliivibrio_sp._A13_bc59__testmultiplegenomes.RAST.CDS.3270 or Aliivibrio_sp._A13_bc59__testmultiplegenomes.RAST.CDS.1649.
- Phosphoenolpyruvate [cytosol_0] + GLUM [extracellular_0] <=> Pyruvate [cytosol_0] + D-Glucosamine phosphate [cytosol_0]. D-glucosamine transport via PEP:Pyr PTS, encoded by Aliivibrio_sp._A13_bc59__testmultiplegenomes.RAST.CDS.1649 or Aliivibrio_sp._A13_bc59__testmultiplegenomes.RAST.CDS.3270.
- Phosphoenolpyruvate [cytosol_0] + D-Fructose [extracellular_0] <=> Pyruvate [cytosol_0] + D-fructose-1-phosphate [cytosol_0]. D-fructose transport via PEP:Pyr PTS, encoded by (Aliivibrio_sp._A13_bc59__testmultiplegenomes.RAST.CDS.3030 or Aliivibrio_sp._A13_bc59__testmultiplegenomes.RAST.CDS.3760) or (Aliivibrio_sp._A13_bc59__testmultiplegenomes.RAST.CDS.3273 and (Aliivibrio_sp._A13_bc59__testmultiplegenomes.RAST.CDS.3270 or Aliivibrio_sp._A13_bc59__testmultiplegenomes.RAST.CDS.1649)) or Aliivibrio_sp._A13_bc59__testmultiplegenomes.RAST.CDS.3030 or (Aliivibrio_sp._A13_bc59__testmultiplegenomes.RAST.CDS.3760 or Aliivibrio_sp._A13_bc59__testmultiplegenomes.RAST.CDS.3708 or Aliivibrio_sp._A13_bc59__testmultiplegenomes.RAST.CDS.3028) or (Aliivibrio_sp._A13_bc59__testmultiplegenomes.RAST.CDS.3760 or Aliivibrio_sp._A13_bc59__testmultiplegenomes.RAST.CDS.3028 or Aliivibrio_sp._A13_bc59__testmultiplegenomes.RAST.CDS.3708).
- Phosphoenolpyruvate [cytosol_0] + D-Mannitol [extracellular_0] <=> Pyruvate [cytosol_0] + D-mannitol-1-phosphate [cytosol_0]. mannitol transport via PEP:Pyr PTS, encoded by (Aliivibrio_sp._A13_bc59__testmultiplegenomes.RAST.CDS.3270 or Aliivibrio_sp._A13_bc59__testmultiplegenomes.RAST.CDS.1649) or Aliivibrio_sp._A13_bc59__testmultiplegenomes.RAST.CDS.3188 or (Aliivibrio_sp._A13_bc59__testmultiplegenomes.RAST.CDS.3187 or Aliivibrio_sp._A13_bc59__testmultiplegenomes.RAST.CDS.2105) or (Aliivibrio_sp._A13_bc59__testmultiplegenomes.RAST.CDS.3187 or Aliivibrio_sp._A13_bc59__testmultiplegenomes.RAST.CDS.2105) or Aliivibrio_sp._A13_bc59__testmultiplegenomes.RAST.CDS.2105.
- Phosphoenolpyruvate [cytosol_0] + Maltose [extracellular_0] <=> Pyruvate [cytosol_0] + maltose-6-phosphate [cytosol_0]. maltose transport via PEP:Pyr PTS, encoded by (Aliivibrio_sp._A13_bc59__testmultiplegenomes.RAST.CDS.2835 or Aliivibrio_sp._A13_bc59__testmultiplegenomes.RAST.CDS.2010) or (Aliivibrio_sp._A13_bc59__testmultiplegenomes.RAST.CDS.1649 or Aliivibrio_sp._A13_bc59__testmultiplegenomes.RAST.CDS.3270) or Aliivibrio_sp._A13_bc59__testmultiplegenomes.RAST.CDS.883 or Aliivibrio_sp._A13_bc59__testmultiplegenomes.RAST.CDS.883.
- Phosphoenolpyruvate [cytosol_0] + Sucrose [extracellular_0] <=> Pyruvate [cytosol_0] + 6-Phosphosucrose [cytosol_0]. sucrose transport via PEP:Pyr PTS, encoded by Aliivibrio_sp._A13_bc59__testmultiplegenomes.RAST.CDS.1649 or Aliivibrio_sp._A13_bc59__testmultiplegenomes.RAST.CDS.3270.
- Phosphoenolpyruvate [cytosol_0] + Dulcose [extracellular_0] <=> Pyruvate [cytosol_0] + Galactitol 1-phosphate [cytosol_0]. Galactitol transport via PEP:Pyr PTS, encoded by Aliivibrio_sp._A13_bc59__testmultiplegenomes.RAST.CDS.1649 or Aliivibrio_sp._A13_bc59__testmultiplegenomes.RAST.CDS.3270.
- Phosphoenolpyruvate [cytosol_0] + N-Acetyl-D-glucosamine [extracellular_0] <=> Pyruvate [cytosol_0] + N-Acetyl-D-glucosamine 6-phosphate [cytosol_0]. N-Acetyl-D-glucosamine transport via PEP:Pyr PTS, encoded by Aliivibrio_sp._A13_bc59__testmultiplegenomes.RAST.CDS.3270 or Aliivibrio_sp._A13_bc59__testmultiplegenomes.RAST.CDS.1649.
- Phosphoenolpyruvate [cytosol_0] + Ursin [extracellular_0] <=> Pyruvate [cytosol_0] + Arbutin-6P [cytosol_0]. arbutin transport via PEP:Pyr PTS, encoded by Aliivibrio_sp._A13_bc59__testmultiplegenomes.RAST.CDS.3270 or Aliivibrio_sp._A13_bc59__testmultiplegenomes.RAST.CDS.1649.
- Phosphoenolpyruvate [cytosol_0] + Sorbitol [extracellular_0] <=> Pyruvate [cytosol_0] + Sorbitol 6-phosphate [cytosol_0]. D-sorbitol transport via PEP:Pyr PTS (periplasm), encoded by Aliivibrio_sp._A13_bc59__testmultiplegenomes.RAST.CDS.1649 or Aliivibrio_sp._A13_bc59__testmultiplegenomes.RAST.CDS.3270.
- Phosphoenolpyruvate [cytosol_0] + D-Mannose [extracellular_0] <=> Pyruvate [cytosol_0] + D-mannose-6-phosphate [cytosol_0]. D-mannose transport via PEP:Pyr PTS, encoded by (Aliivibrio_sp._A13_bc59__testmultiplegenomes.RAST.CDS.3270 or Aliivibrio_sp._A13_bc59__testmultiplegenomes.RAST.CDS.1649) or Aliivibrio_sp._A13_bc59__testmultiplegenomes.RAST.CDS.3764 or Aliivibrio_sp._A13_bc59__testmultiplegenomes.RAST.CDS.3764 or Aliivibrio_sp._A13_bc59__testmultiplegenomes.RAST.CDS.3764.
- Phosphoenolpyruvate [cytosol_0] + TRHL [extracellular_0] <=> Pyruvate [cytosol_0] + Trehalose 6-phosphate [cytosol_0]. trehalose transport via PEP:Pyr PTS, encoded by Aliivibrio_sp._A13_bc59__testmultiplegenomes.RAST.CDS.4100 or Aliivibrio_sp._A13_bc59__testmultiplegenomes.RAST.CDS.4100 or (Aliivibrio_sp._A13_bc59__testmultiplegenomes.RAST.CDS.3270 or Aliivibrio_sp._A13_bc59__testmultiplegenomes.RAST.CDS.1649).
- Phosphoenolpyruvate [cytosol_0] + CELB [extracellular_0] <=> Pyruvate [cytosol_0] + cellobiose 6-phoshate [cytosol_0]. cellobiose transport via PEP:Pyr PTS, encoded by Aliivibrio_sp._A13_bc59__testmultiplegenomes.RAST.CDS.863 or Aliivibrio_sp._A13_bc59__testmultiplegenomes.RAST.CDS.862.
- Phosphoenolpyruvate [cytosol_0] + N-Acetylmuramate [extracellular_0] <=> Pyruvate [cytosol_0] + MurNAc 6-phosphate [cytosol_0]. N-acetylmuramate transport via PEP:Pyr PTS (periplasm), encoded by Aliivibrio_sp._A13_bc59__testmultiplegenomes.RAST.CDS.705 or Aliivibrio_sp._A13_bc59__testmultiplegenomes.RAST.CDS.705.
- Phosphoenolpyruvate [cytosol_0] + alpha-Mannosylglycerate [extracellular_0] <=> Pyruvate [cytosol_0] + 2(alpha-D-Mannosyl-6-phosphate)-D-glycerate [cytosol_0]. 2-O-alpha-mannosyl-D-glycerate transport via PEP:Pyr PTS (periplasm), encoded by Aliivibrio_sp._A13_bc59__testmultiplegenomes.RAST.CDS.3205 or Aliivibrio_sp._A13_bc59__testmultiplegenomes.RAST.CDS.3205 or Aliivibrio_sp._A13_bc59__testmultiplegenomes.RAST.CDS.3205.
- 2 Phosphate [cytosol_0] + D-mannose-6-phosphate [extracellular_0] <=> 2 Phosphate [extracellular_0] + D-mannose-6-phosphate [cytosol_0]. Mannose-6-phosphate transport via phosphate antiport (periplasm), encoded by Aliivibrio_sp._A13_bc59__testmultiplegenomes.RAST.CDS.3210.
- 2 Phosphate [cytosol_0] + D-glucose-6-phosphate [extracellular_0] <=> 2 Phosphate [extracellular_0] + D-glucose-6-phosphate [cytosol_0]. Glucose-6-phosphate transport via phosphate antiport, encoded by Aliivibrio_sp._A13_bc59__testmultiplegenomes.RAST.CDS.3210.
- Phosphate [extracellular_0] + 3 Na+ [extracellular_0] => Phosphate [cytosol_0] + 3 Na+ [cytosol_0]. phosphate transport inout via three Na plus symporter (EC 2.A.58.-.-), encoded by Aliivibrio_sp._A13_bc59__testmultiplegenomes.RAST.CDS.20.
- Sulfate [extracellular_0] + H+ [extracellular_0] <=> Sulfate [cytosol_0] + H+ [cytosol_0]. sulfate transport in via proton symport (EC 2.A.53.-.-), encoded by Aliivibrio_sp._A13_bc59__testmultiplegenomes.RAST.CDS.3393 or Aliivibrio_sp._A13_bc59__testmultiplegenomes.RAST.CDS.1485 or Aliivibrio_sp._A13_bc59__testmultiplegenomes.RAST.CDS.3418.
- O2 [extracellular_0] => O2 [cytosol_0]. O2 transport via diffusion, encoded by unknown gene.
- H+ [cytosol_0] + (CH3)3NO [cytosol_0] + Menaquinol 8 [extracellular_0] => H2O [cytosol_0] + (CH3)3N [cytosol_0] + Menaquinone 8 [extracellular_0]. Trimethylamine N-oxide reductase (menaquinol 8) (periplasm), encoded by Aliivibrio_sp._A13_bc59__testmultiplegenomes.RAST.CDS.1191.
- H+ [cytosol_0] + (CH3)3NO [cytosol_0] + 2-Demethylmenaquinol 8 [extracellular_0] <=> H2O [cytosol_0] + (CH3)3N [cytosol_0] + 2-Demethylmenaquinone 8 [extracellular_0]. Trimethylamine N-oxide reductase (demethylmenaquinol 8) (periplasm), encoded by Aliivibrio_sp._A13_bc59__testmultiplegenomes.RAST.CDS.1191.
- 3 H+ [extracellular_0] + Nitrate [cytosol_0] + Cytochrome-C-red [cytosol_0] => H2O [cytosol_0] + Nitrite [cytosol_0] + Cytochrome-C-ox [cytosol_0]. Nitrate reductase cytochrome-c type (2 protons translocated), encoded by (Aliivibrio_sp._A13_bc59__testmultiplegenomes.RAST.CDS.350 or Aliivibrio_sp._A13_bc59__testmultiplegenomes.RAST.CDS.2945) or Aliivibrio_sp._A13_bc59__testmultiplegenomes.RAST.CDS.1656 or Aliivibrio_sp._A13_bc59__testmultiplegenomes.RAST.CDS.1657 or Aliivibrio_sp._A13_bc59__testmultiplegenomes.RAST.CDS.1658 or Aliivibrio_sp._A13_bc59__testmultiplegenomes.RAST.CDS.2947 or (Aliivibrio_sp._A13_bc59__testmultiplegenomes.RAST.CDS.351 or Aliivibrio_sp._A13_bc59__testmultiplegenomes.RAST.CDS.2946).
- CO2 [extracellular_0] <=> CO2 [cytosol_0]. CO2 transporter via diffusion, encoded by unknown gene.
- Methane [extracellular_0] <=> Methane [cytosol_0]. Methane Transport, encoded by unknown gene.
- 2 H+ [cytosol_0] + Na+ [extracellular_0] <=> 2 H+ [extracellular_0] + Na+ [cytosol_0]. Proton sodium antiport, encoded by Aliivibrio_sp._A13_bc59__testmultiplegenomes.RAST.CDS.1052 or Aliivibrio_sp._A13_bc59__testmultiplegenomes.RAST.CDS.1673 or Aliivibrio_sp._A13_bc59__testmultiplegenomes.RAST.CDS.2353 or (Aliivibrio_sp._A13_bc59__testmultiplegenomes.RAST.CDS.3756 and Aliivibrio_sp._A13_bc59__testmultiplegenomes.RAST.CDS.889) or Aliivibrio_sp._A13_bc59__testmultiplegenomes.RAST.CDS.3756 or Aliivibrio_sp._A13_bc59__testmultiplegenomes.RAST.CDS.2114 or (Aliivibrio_sp._A13_bc59__testmultiplegenomes.RAST.CDS.467 or Aliivibrio_sp._A13_bc59__testmultiplegenomes.RAST.CDS.2767) or Aliivibrio_sp._A13_bc59__testmultiplegenomes.RAST.CDS.1570 or Aliivibrio_sp._A13_bc59__testmultiplegenomes.RAST.CDS.1572 or Aliivibrio_sp._A13_bc59__testmultiplegenomes.RAST.CDS.1569 or Aliivibrio_sp._A13_bc59__testmultiplegenomes.RAST.CDS.1571 or Aliivibrio_sp._A13_bc59__testmultiplegenomes.RAST.CDS.3390 or Aliivibrio_sp._A13_bc59__testmultiplegenomes.RAST.CDS.2694 or Aliivibrio_sp._A13_bc59__testmultiplegenomes.RAST.CDS.2927.
- H2 [cytosol_0] <=> H2 [extracellular_0]. hydrogen transport via diffusion (extracellular to periplasm), encoded by unknown gene.
- H2O [extracellular_0] <=> H2O [cytosol_0]. H2Ot5, encoded by Aliivibrio_sp._A13_bc59__testmultiplegenomes.RAST.CDS.1134.
- Ethanol [cytosol_0] => Ethanol [extracellular_0]. ethanol transport via diffusion (extracellular to periplasm), encoded by unknown gene.
- Succinate [extracellular_0] + H+ [extracellular_0] <=> Succinate [cytosol_0] + H+ [cytosol_0]. Transport of succinate extracellular (EC 2.A.56.-.-), encoded by Aliivibrio_sp._A13_bc59__testmultiplegenomes.RAST.CDS.741 or (Aliivibrio_sp._A13_bc59__testmultiplegenomes.RAST.CDS.145 or Aliivibrio_sp._A13_bc59__testmultiplegenomes.RAST.CDS.1780) or Aliivibrio_sp._A13_bc59__testmultiplegenomes.RAST.CDS.2100.
- H2O [cytosol_0] + ATP [cytosol_0] + L-methionine R-oxide [extracellular_0] => ADP [cytosol_0] + Phosphate [cytosol_0] + H+ [cytosol_0] + L-methionine R-oxide [cytosol_0]. L-methionine R-oxide transport via ABC system, encoded by Aliivibrio_sp._A13_bc59__testmultiplegenomes.RAST.CDS.245 and Aliivibrio_sp._A13_bc59__testmultiplegenomes.RAST.CDS.246.
- H2O [cytosol_0] + ATP [cytosol_0] + Pb [cytosol_0] => ADP [cytosol_0] + Phosphate [cytosol_0] + H+ [cytosol_0] + Pb [extracellular_0]. Lead (Pb+2) ABC transporter, encoded by Aliivibrio_sp._A13_bc59__testmultiplegenomes.RAST.CDS.1203 or Aliivibrio_sp._A13_bc59__testmultiplegenomes.RAST.CDS.355.
- PPi [cytosol_0] + H+ [cytosol_0] => PPi [extracellular_0] + H+ [extracellular_0]. phosphate ABC transporter permease protein, encoded by Aliivibrio_sp._A13_bc59__testmultiplegenomes.RAST.CDS.1980.
- H+ [extracellular_0] + Putrescine [extracellular_0] => H+ [cytosol_0] + Putrescine [cytosol_0]. Transport of putrescine extracellular, encoded by Aliivibrio_sp._A13_bc59__testmultiplegenomes.RAST.CDS.3505.
- Ornithine [cytosol_0] + Putrescine [extracellular_0] <=> Ornithine [extracellular_0] + Putrescine [cytosol_0]. putrescine/ornithine antiporter (periplasm), encoded by Aliivibrio_sp._A13_bc59__testmultiplegenomes.RAST.CDS.3505.
- H2O [cytosol_0] + ATP [cytosol_0] + Ornithine [extracellular_0] => ADP [cytosol_0] + Phosphate [cytosol_0] + Ornithine [cytosol_0] + H+ [cytosol_0]. ornithine transport via ABC system (EC 3.6.3.21), encoded by Aliivibrio_sp._A13_bc59__testmultiplegenomes.RAST.CDS.1317 or Aliivibrio_sp._A13_bc59__testmultiplegenomes.RAST.CDS.1318 or Aliivibrio_sp._A13_bc59__testmultiplegenomes.RAST.CDS.1316 or Aliivibrio_sp._A13_bc59__testmultiplegenomes.RAST.CDS.1315.
- L-Arginine [extracellular_0] + Ornithine [cytosol_0] <=> L-Arginine [cytosol_0] + Ornithine [extracellular_0]. arginine/ornithine antiporter (periplasm), encoded by Aliivibrio_sp._A13_bc59__testmultiplegenomes.RAST.CDS.1653.
- L-Arginine [extracellular_0] + H+ [extracellular_0] <=> H+ [cytosol_0] + L-Arginine [cytosol_0]. ARGt2, encoded by unknown gene.
- H2O [cytosol_0] + ATP [cytosol_0] + Cd2+ [cytosol_0] => ADP [cytosol_0] + Phosphate [cytosol_0] + H+ [cytosol_0] + Cd2+ [extracellular_0]. Cadmium translocating P type ATPase (EC 3.6.3.3, 3.6.3.46, 3.A.3.-.-), encoded by Aliivibrio_sp._A13_bc59__testmultiplegenomes.RAST.CDS.1203 or Aliivibrio_sp._A13_bc59__testmultiplegenomes.RAST.CDS.355.
- H2O [cytosol_0] + ATP [cytosol_0] + Cbl [extracellular_0] => ADP [cytosol_0] + Phosphate [cytosol_0] + H+ [cytosol_0] + Cbl [cytosol_0]. Cob(1)alamin transport via ABC system (periplasm) (EC 3.6.3.33), encoded by Aliivibrio_sp._A13_bc59__testmultiplegenomes.RAST.CDS.2183 or Aliivibrio_sp._A13_bc59__testmultiplegenomes.RAST.CDS.3518.
- Succinate [extracellular_0] + 3 H+ [extracellular_0] => Succinate [cytosol_0] + 3 H+ [cytosol_0]. Succintate transport via proton symport (3 H), encoded by (Aliivibrio_sp._A13_bc59__testmultiplegenomes.RAST.CDS.1780 or Aliivibrio_sp._A13_bc59__testmultiplegenomes.RAST.CDS.145) or Aliivibrio_sp._A13_bc59__testmultiplegenomes.RAST.CDS.2100.
- Ca2+ [cytosol_0] + H+ [extracellular_0] <=> Ca2+ [extracellular_0] + H+ [cytosol_0]. calcium transport in/out via proton antiporter (EC 2.A.19.-.-), encoded by Aliivibrio_sp._A13_bc59__testmultiplegenomes.RAST.CDS.1915.
- H+ [extracellular_0] + Glycerol-3-phosphate [extracellular_0] <=> H+ [cytosol_0] + Glycerol-3-phosphate [cytosol_0]. glycerol-3-phosphate transport in via proton symport, encoded by Aliivibrio_sp._A13_bc59__testmultiplegenomes.RAST.CDS.1169.
- H2O [cytosol_0] + ATP [cytosol_0] + Cys-Gly [extracellular_0] => ADP [cytosol_0] + Phosphate [cytosol_0] + H+ [cytosol_0] + Cys-Gly [cytosol_0]. oligopeptide transporting ATPase (EC 3.6.3.23, 3.A.1.5.-), encoded by Aliivibrio_sp._A13_bc59__testmultiplegenomes.RAST.CDS.2264 or Aliivibrio_sp._A13_bc59__testmultiplegenomes.RAST.CDS.2267 or Aliivibrio_sp._A13_bc59__testmultiplegenomes.RAST.CDS.2268.
- H2O [cytosol_0] + ATP [cytosol_0] + Ni2+ [extracellular_0] => ADP [cytosol_0] + Phosphate [cytosol_0] + H+ [cytosol_0] + Ni2+ [cytosol_0]. nickel transport via ABC system (EC 3.6.3.24, 7.2.2.i), encoded by (Aliivibrio_sp._A13_bc59__testmultiplegenomes.RAST.CDS.263 or Aliivibrio_sp._A13_bc59__testmultiplegenomes.RAST.CDS.262) or (Aliivibrio_sp._A13_bc59__testmultiplegenomes.RAST.CDS.3403 or Aliivibrio_sp._A13_bc59__testmultiplegenomes.RAST.CDS.260) or Aliivibrio_sp._A13_bc59__testmultiplegenomes.RAST.CDS.239 or Aliivibrio_sp._A13_bc59__testmultiplegenomes.RAST.CDS.238 or Aliivibrio_sp._A13_bc59__testmultiplegenomes.RAST.CDS.236 or Aliivibrio_sp._A13_bc59__testmultiplegenomes.RAST.CDS.237 or (Aliivibrio_sp._A13_bc59__testmultiplegenomes.RAST.CDS.259 or Aliivibrio_sp._A13_bc59__testmultiplegenomes.RAST.CDS.3402 or Aliivibrio_sp._A13_bc59__testmultiplegenomes.RAST.CDS.2265 or Aliivibrio_sp._A13_bc59__testmultiplegenomes.RAST.CDS.2266) or Aliivibrio_sp._A13_bc59__testmultiplegenomes.RAST.CDS.240.
- H+ [extracellular_0] + K+ [extracellular_0] <=> H+ [cytosol_0] + K+ [cytosol_0]. potassium irreversible transport via proton symporter (EC 2.A.37.-.-), encoded by Aliivibrio_sp._A13_bc59__testmultiplegenomes.RAST.CDS.2290 or (Aliivibrio_sp._A13_bc59__testmultiplegenomes.RAST.CDS.2291 or Aliivibrio_sp._A13_bc59__testmultiplegenomes.RAST.CDS.2347).
- Nicotinamide ribonucleotide [extracellular_0] <=> Nicotinamide ribonucleotide [cytosol_0]. NMN permease (periplasm), encoded by Aliivibrio_sp._A13_bc59__testmultiplegenomes.RAST.CDS.845.
- H2O [cytosol_0] + ATP [cytosol_0] + L-Methionine [extracellular_0] => ADP [cytosol_0] + Phosphate [cytosol_0] + L-Methionine [cytosol_0] + H+ [cytosol_0]. nonpolar amino acid transporting ATPase (EC 3.6.3.22), encoded by (Aliivibrio_sp._A13_bc59__testmultiplegenomes.RAST.CDS.245 and Aliivibrio_sp._A13_bc59__testmultiplegenomes.RAST.CDS.246) or Aliivibrio_sp._A13_bc59__testmultiplegenomes.RAST.CDS.247.
- H+ [extracellular_0] + L-Methionine [extracellular_0] <=> L-Methionine [cytosol_0] + H+ [cytosol_0]. L-methionine reversible transport via proton symport, encoded by unknown gene.
- H2O [cytosol_0] + ATP [cytosol_0] + Zn2+ [extracellular_0] => ADP [cytosol_0] + Phosphate [cytosol_0] + Zn2+ [cytosol_0] + H+ [cytosol_0]. zinc transport via ABC system (EC 3.A.1.15.-, 7.2.2.s), encoded by Aliivibrio_sp._A13_bc59__testmultiplegenomes.RAST.CDS.403 or Aliivibrio_sp._A13_bc59__testmultiplegenomes.RAST.CDS.401 or Aliivibrio_sp._A13_bc59__testmultiplegenomes.RAST.CDS.402.
- H+ [extracellular_0] + Palmitate [extracellular_0] <=> H+ [cytosol_0] + Palmitate [cytosol_0]. Hexadecanoate transport via proton symport, encoded by Aliivibrio_sp._A13_bc59__testmultiplegenomes.RAST.CDS.3698 or Aliivibrio_sp._A13_bc59__testmultiplegenomes.RAST.CDS.1553 or Aliivibrio_sp._A13_bc59__testmultiplegenomes.RAST.CDS.1552.
- H2O [cytosol_0] + ATP [cytosol_0] + L-Histidine [extracellular_0] => ADP [cytosol_0] + Phosphate [cytosol_0] + H+ [cytosol_0] + L-Histidine [cytosol_0]. ATP phosphohydrolase polar amino acid importing (EC 3.6.3.21), encoded by Aliivibrio_sp._A13_bc59__testmultiplegenomes.RAST.CDS.1317 or Aliivibrio_sp._A13_bc59__testmultiplegenomes.RAST.CDS.1315.
- L-Histidine [extracellular_0] + H+ [extracellular_0] <=> L-Histidine [cytosol_0] + H+ [cytosol_0]. HISt2, encoded by unknown gene.
- H+ [extracellular_0] + Deoxycytidine [extracellular_0] <=> H+ [cytosol_0] + Deoxycytidine [cytosol_0]. Transport of deoxycytidine extracellular, encoded by Aliivibrio_sp._A13_bc59__testmultiplegenomes.RAST.CDS.952 or Aliivibrio_sp._A13_bc59__testmultiplegenomes.RAST.CDS.681 or Aliivibrio_sp._A13_bc59__testmultiplegenomes.RAST.CDS.1781 or Aliivibrio_sp._A13_bc59__testmultiplegenomes.RAST.CDS.60.
- H+ [extracellular_0] + Melibiose [extracellular_0] <=> H+ [cytosol_0] + Melibiose [cytosol_0]. melibiose transport in via symport, encoded by Aliivibrio_sp._A13_bc59__testmultiplegenomes.RAST.CDS.1165.
- L-Serine [extracellular_0] + H+ [extracellular_0] <=> L-Serine [cytosol_0] + H+ [cytosol_0]. SERt2 (EC 2.A.42.-.-), encoded by Aliivibrio_sp._A13_bc59__testmultiplegenomes.RAST.CDS.762.
- H+ [extracellular_0] + Carnitine [extracellular_0] <=> H+ [cytosol_0] + Carnitine [cytosol_0]. L-carnitine outward transport (H+ antiport), encoded by Aliivibrio_sp._A13_bc59__testmultiplegenomes.RAST.CDS.1040 or Aliivibrio_sp._A13_bc59__testmultiplegenomes.RAST.CDS.254 or Aliivibrio_sp._A13_bc59__testmultiplegenomes.RAST.CDS.710.
- H2O [cytosol_0] + ATP [cytosol_0] + D-Methionine [extracellular_0] => ADP [cytosol_0] + Phosphate [cytosol_0] + H+ [cytosol_0] + D-Methionine [cytosol_0]. D methionine transport via ABC system (EC 7.4.2.j), encoded by Aliivibrio_sp._A13_bc59__testmultiplegenomes.RAST.CDS.246 and Aliivibrio_sp._A13_bc59__testmultiplegenomes.RAST.CDS.245.